Pathway: DNA replication - Gardnerella piotii
KEGG pathway gpt03030
Organism: Gardnerella piotii (Prokaryotes > Bacteria > Actinomycetota > Gardnerella)
Genes are placed on KEGG's reference pathway by orthology. The organism may not use every step.
Only part of this genome's gene assignments is listed here.
Class: Genetic Information Processing > Replication and repair

Genes
ligA (K9E43_00175): DNA ligase (NAD+) [K01972; EC 6.5.1.2]
dnaB (K9E43_03385): replicative DNA helicase [K02314; EC 5.6.2.3]
dnaG (K9E43_00735): DNA primase [K02316; EC 2.7.7.101]
polA (K9E43_01470): DNA polymerase I [K02335; EC 2.7.7.7]
dnaE (K9E43_01675): DNA polymerase III subunit alpha [K02337; EC 2.7.7.7]
dnaN (K9E43_03235): DNA polymerase III subunit beta [K02338; EC 2.7.7.7]
ssb (K9E43_04800): single-strand DNA-binding protein [K03111]
